Pathway: Fatty acid biosynthesis - Rhipicephalus microplus (southern cattle tick)
KEGG pathway rmp00061
Organism: Rhipicephalus microplus (southern cattle tick) (Eukaryotes > Animals > other Arthropods > Chelicerates)
The steps and any description are KEGG's general ones. This genome's genes are matched to them by orthology.
Class: Metabolism > Lipid metabolism

## Fatty acid biosynthesis, elongation (module M00083, complete in this genome)
1. Acetyl-[acyl-carrier protein] + Malonyl-[acyl-carrier protein] => Acetoacetyl-[acp]. Acetyl-[acyl-carrier protein] + Malonyl-[acyl-carrier protein] <=> Acetoacetyl-[acp] + CO2 + Acyl-carrier protein (R04355, EC 2.3.1.179, 2.3.1.85). Catalysed by fatty acid synthase, animal type: 119185144, 119179026, 119179100, 119179104, 119179201, 119179258, 119179504, 119179527; 3-oxoacyl-[acyl-carrier-protein] synthase II: 119174917.
2. Acetoacetyl-[acp] <=> (3R)-3-Hydroxybutanoyl-[acyl-carrier protein]. (3R)-3-Hydroxybutanoyl-[acyl-carrier protein] + NADP+ <=> Acetoacetyl-[acp] + NADPH + H+ (R04533, EC 2.3.1.85, 1.1.1.-). Catalysed by fatty acid synthase, animal type: 119185144, 119179026, 119179100, 119179104, 119179201, 119179258, 119179504, 119179527; carbonyl reductase 4 / 3-oxoacyl-[acyl-carrier protein] reductase beta subunit: 119163304.
3. (3R)-3-Hydroxybutanoyl-[acyl-carrier protein] <=> But-2-enoyl-[acyl-carrier protein]. (3R)-3-Hydroxybutanoyl-[acyl-carrier protein] <=> But-2-enoyl-[acyl-carrier protein] + H2O (R04428, EC 2.3.1.85, 4.2.1.-). Catalysed by fatty acid synthase, animal type: 119185144, 119179026, 119179100, 119179104, 119179201, 119179258, 119179504, 119179527; 3-hydroxyacyl-thioester dehydratase, animal type: 119166725.
4. But-2-enoyl-[acyl-carrier protein] <=> Butyryl-[acp]. Butyryl-[acp] + NADP+ <=> But-2-enoyl-[acyl-carrier protein] + NADPH + H+ (R04430, EC 2.3.1.85, 1.3.1.-). Catalysed by fatty acid synthase, animal type: 119185144, 119179026, 119179100, 119179104, 119179201, 119179258, 119179504, 119179527; mitochondrial enoyl-[acyl-carrier protein] reductase / trans-2-enoyl-CoA reductase: 119174922.
5. Butyryl-[acp] + Malonyl-[acyl-carrier protein] => 3-Oxohexanoyl-[acp]. Butyryl-[acp] + Malonyl-[acyl-carrier protein] <=> 3-Oxohexanoyl-[acp] + CO2 + Acyl-carrier protein (R04952, EC 2.3.1.179, 2.3.1.85). Catalysed by fatty acid synthase, animal type: 119185144, 119179026, 119179100, 119179104, 119179201, 119179258, 119179504, 119179527; 3-oxoacyl-[acyl-carrier-protein] synthase II: 119174917.
6. 3-Oxohexanoyl-[acp] <=> (3R)-3-Hydroxyhexanoyl-[acyl-carrier protein]. (3R)-3-Hydroxyhexanoyl-[acyl-carrier protein] + NADP+ <=> 3-Oxohexanoyl-[acp] + NADPH + H+ (R04953, EC 2.3.1.85, 1.1.1.-). Catalysed by fatty acid synthase, animal type: 119185144, 119179026, 119179100, 119179104, 119179201, 119179258, 119179504, 119179527; carbonyl reductase 4 / 3-oxoacyl-[acyl-carrier protein] reductase beta subunit: 119163304.
7. (3R)-3-Hydroxyhexanoyl-[acyl-carrier protein] <=> trans-Hex-2-enoyl-[acp]. (3R)-3-Hydroxyhexanoyl-[acyl-carrier protein] <=> trans-Hex-2-enoyl-[acp] + H2O (R04954, EC 2.3.1.85, 4.2.1.-). Catalysed by fatty acid synthase, animal type: 119185144, 119179026, 119179100, 119179104, 119179201, 119179258, 119179504, 119179527; 3-hydroxyacyl-thioester dehydratase, animal type: 119166725.
8. trans-Hex-2-enoyl-[acp] <=> Hexanoyl-[acp]. Hexanoyl-[acp] + NADP+ <=> trans-Hex-2-enoyl-[acp] + NADPH + H+ (R04956, EC 2.3.1.85, 1.3.1.-). Catalysed by fatty acid synthase, animal type: 119185144, 119179026, 119179100, 119179104, 119179201, 119179258, 119179504, 119179527; mitochondrial enoyl-[acyl-carrier protein] reductase / trans-2-enoyl-CoA reductase: 119174922.
9. Hexanoyl-[acp] + Malonyl-[acyl-carrier protein] => 3-Oxooctanoyl-[acp]. Hexanoyl-[acp] + Malonyl-[acyl-carrier protein] <=> 3-Oxooctanoyl-[acp] + CO2 + Acyl-carrier protein (R04957, EC 2.3.1.179, 2.3.1.85). Catalysed by fatty acid synthase, animal type: 119185144, 119179026, 119179100, 119179104, 119179201, 119179258, 119179504, 119179527; 3-oxoacyl-[acyl-carrier-protein] synthase II: 119174917.
10. 3-Oxooctanoyl-[acp] <=> (3R)-3-Hydroxyoctanoyl-[acyl-carrier protein]. (3R)-3-Hydroxyoctanoyl-[acyl-carrier protein] + NADP+ <=> 3-Oxooctanoyl-[acp] + NADPH + H+ (R04536, EC 2.3.1.85, 1.1.1.-). Catalysed by fatty acid synthase, animal type: 119185144, 119179026, 119179100, 119179104, 119179201, 119179258, 119179504, 119179527; carbonyl reductase 4 / 3-oxoacyl-[acyl-carrier protein] reductase beta subunit: 119163304.
11. (3R)-3-Hydroxyoctanoyl-[acyl-carrier protein] <=> trans-Oct-2-enoyl-[acp]. (3R)-3-Hydroxyoctanoyl-[acyl-carrier protein] <=> trans-Oct-2-enoyl-[acp] + H2O (R04537, EC 2.3.1.85, 4.2.1.-). Catalysed by fatty acid synthase, animal type: 119185144, 119179026, 119179100, 119179104, 119179201, 119179258, 119179504, 119179527; 3-hydroxyacyl-thioester dehydratase, animal type: 119166725.
12. trans-Oct-2-enoyl-[acp] <=> Octanoyl-[acp]. Octanoyl-[acp] + NADP+ <=> trans-Oct-2-enoyl-[acp] + NADPH + H+ (R04959, EC 2.3.1.85, 1.3.1.-). Catalysed by fatty acid synthase, animal type: 119185144, 119179026, 119179100, 119179104, 119179201, 119179258, 119179504, 119179527; mitochondrial enoyl-[acyl-carrier protein] reductase / trans-2-enoyl-CoA reductase: 119174922.
13. Octanoyl-[acp] + Malonyl-[acyl-carrier protein] => 3-Oxodecanoyl-[acp]. Octanoyl-[acp] + Malonyl-[acyl-carrier protein] <=> 3-Oxodecanoyl-[acp] + CO2 + Acyl-carrier protein (R04960, EC 2.3.1.179, 2.3.1.85). Catalysed by fatty acid synthase, animal type: 119185144, 119179026, 119179100, 119179104, 119179201, 119179258, 119179504, 119179527; 3-oxoacyl-[acyl-carrier-protein] synthase II: 119174917.
14. 3-Oxodecanoyl-[acp] <=> (3R)-3-Hydroxydecanoyl-[acyl-carrier protein]. (3R)-3-Hydroxydecanoyl-[acyl-carrier protein] + NADP+ <=> 3-Oxodecanoyl-[acp] + NADPH (R04534, EC 2.3.1.85, 1.1.1.-). Catalysed by fatty acid synthase, animal type: 119185144, 119179026, 119179100, 119179104, 119179201, 119179258, 119179504, 119179527; carbonyl reductase 4 / 3-oxoacyl-[acyl-carrier protein] reductase beta subunit: 119163304.
15. (3R)-3-Hydroxydecanoyl-[acyl-carrier protein] <=> trans-Dec-2-enoyl-[acp]. (3R)-3-Hydroxydecanoyl-[acyl-carrier protein] <=> trans-Dec-2-enoyl-[acp] + H2O (R04535, EC 2.3.1.85, 4.2.1.-). Catalysed by fatty acid synthase, animal type: 119185144, 119179026, 119179100, 119179104, 119179201, 119179258, 119179504, 119179527; 3-hydroxyacyl-thioester dehydratase, animal type: 119166725.
16. trans-Dec-2-enoyl-[acp] <=> Decanoyl-[acp]. Decanoyl-[acp] + NADP+ <=> trans-Dec-2-enoyl-[acp] + NADPH + H+ (R04962, EC 2.3.1.85, 1.3.1.-). Catalysed by fatty acid synthase, animal type: 119185144, 119179026, 119179100, 119179104, 119179201, 119179258, 119179504, 119179527; mitochondrial enoyl-[acyl-carrier protein] reductase / trans-2-enoyl-CoA reductase: 119174922.
17. Decanoyl-[acp] + Malonyl-[acyl-carrier protein] => 3-Oxododecanoyl-[acp]. Decanoyl-[acp] + Malonyl-[acyl-carrier protein] <=> 3-Oxododecanoyl-[acp] + CO2 + Acyl-carrier protein (R04963, EC 2.3.1.179, 2.3.1.85). Catalysed by fatty acid synthase, animal type: 119185144, 119179026, 119179100, 119179104, 119179201, 119179258, 119179504, 119179527; 3-oxoacyl-[acyl-carrier-protein] synthase II: 119174917.
18. 3-Oxododecanoyl-[acp] <=> (3R)-3-Hydroxydodecanoyl-[acyl-carrier protein]. (3R)-3-Hydroxydodecanoyl-[acyl-carrier protein] + NADP+ <=> 3-Oxododecanoyl-[acp] + NADPH + H+ (R04964, EC 2.3.1.85, 1.1.1.-). Catalysed by fatty acid synthase, animal type: 119185144, 119179026, 119179100, 119179104, 119179201, 119179258, 119179504, 119179527; carbonyl reductase 4 / 3-oxoacyl-[acyl-carrier protein] reductase beta subunit: 119163304.
19. (3R)-3-Hydroxydodecanoyl-[acyl-carrier protein] <=> trans-Dodec-2-enoyl-[acp]. (3R)-3-Hydroxydodecanoyl-[acyl-carrier protein] <=> trans-Dodec-2-enoyl-[acp] + H2O (R04965, EC 2.3.1.85, 4.2.1.-). Catalysed by fatty acid synthase, animal type: 119185144, 119179026, 119179100, 119179104, 119179201, 119179258, 119179504, 119179527; 3-hydroxyacyl-thioester dehydratase, animal type: 119166725.
20. trans-Dodec-2-enoyl-[acp] <=> Dodecanoyl-[acyl-carrier protein]. Dodecanoyl-[acyl-carrier protein] + NADP+ <=> trans-Dodec-2-enoyl-[acp] + NADPH + H+ (R04725, EC 2.3.1.85, 1.3.1.-). Catalysed by fatty acid synthase, animal type: 119185144, 119179026, 119179100, 119179104, 119179201, 119179258, 119179504, 119179527; mitochondrial enoyl-[acyl-carrier protein] reductase / trans-2-enoyl-CoA reductase: 119174922.
21. Dodecanoyl-[acyl-carrier protein] + Malonyl-[acyl-carrier protein] => 3-Oxotetradecanoyl-[acp]. Dodecanoyl-[acyl-carrier protein] + Malonyl-[acyl-carrier protein] <=> 3-Oxotetradecanoyl-[acp] + CO2 + Acyl-carrier protein (R04726, EC 2.3.1.179, 2.3.1.85). Catalysed by fatty acid synthase, animal type: 119185144, 119179026, 119179100, 119179104, 119179201, 119179258, 119179504, 119179527; 3-oxoacyl-[acyl-carrier-protein] synthase II: 119174917.
22. 3-Oxotetradecanoyl-[acp] <=> (3R)-3-Hydroxytetradecanoyl-[acyl-carrier protein]. (3R)-3-Hydroxytetradecanoyl-[acyl-carrier protein] + NADP+ <=> 3-Oxotetradecanoyl-[acp] + NADPH + H+ (R04566, EC 2.3.1.85, 1.1.1.-). Catalysed by fatty acid synthase, animal type: 119185144, 119179026, 119179100, 119179104, 119179201, 119179258, 119179504, 119179527; carbonyl reductase 4 / 3-oxoacyl-[acyl-carrier protein] reductase beta subunit: 119163304.
23. (3R)-3-Hydroxytetradecanoyl-[acyl-carrier protein] <=> trans-Tetradec-2-enoyl-[acp]. (3R)-3-Hydroxytetradecanoyl-[acyl-carrier protein] <=> trans-Tetradec-2-enoyl-[acp] + H2O (R04568, EC 2.3.1.85, 4.2.1.-). Catalysed by fatty acid synthase, animal type: 119185144, 119179026, 119179100, 119179104, 119179201, 119179258, 119179504, 119179527; 3-hydroxyacyl-thioester dehydratase, animal type: 119166725.
24. trans-Tetradec-2-enoyl-[acp] <=> Tetradecanoyl-[acp]. Tetradecanoyl-[acp] + NADP+ <=> trans-Tetradec-2-enoyl-[acp] + NADPH + H+ (R04967, EC 2.3.1.85, 1.3.1.-). Catalysed by fatty acid synthase, animal type: 119185144, 119179026, 119179100, 119179104, 119179201, 119179258, 119179504, 119179527; mitochondrial enoyl-[acyl-carrier protein] reductase / trans-2-enoyl-CoA reductase: 119174922.
25. Tetradecanoyl-[acp] + Malonyl-[acyl-carrier protein] => 3-Oxohexadecanoyl-[acp]. Tetradecanoyl-[acp] + Malonyl-[acyl-carrier protein] <=> 3-Oxohexadecanoyl-[acp] + CO2 + Acyl-carrier protein (R04968, EC 2.3.1.179, 2.3.1.85). Catalysed by fatty acid synthase, animal type: 119185144, 119179026, 119179100, 119179104, 119179201, 119179258, 119179504, 119179527; 3-oxoacyl-[acyl-carrier-protein] synthase II: 119174917.
26. 3-Oxohexadecanoyl-[acp] <=> (3R)-3-Hydroxypalmitoyl-[acyl-carrier protein]. (3R)-3-Hydroxypalmitoyl-[acyl-carrier protein] + NADP+ <=> 3-Oxohexadecanoyl-[acp] + NADPH + H+ (R04543, EC 2.3.1.85, 1.1.1.-). Catalysed by fatty acid synthase, animal type: 119185144, 119179026, 119179100, 119179104, 119179201, 119179258, 119179504, 119179527; carbonyl reductase 4 / 3-oxoacyl-[acyl-carrier protein] reductase beta subunit: 119163304.
27. (3R)-3-Hydroxypalmitoyl-[acyl-carrier protein] <=> trans-Hexadec-2-enoyl-[acp]. (3R)-3-Hydroxypalmitoyl-[acyl-carrier protein] <=> trans-Hexadec-2-enoyl-[acp] + H2O (R04544, EC 2.3.1.85, 4.2.1.-). Catalysed by fatty acid synthase, animal type: 119185144, 119179026, 119179100, 119179104, 119179201, 119179258, 119179504, 119179527; 3-hydroxyacyl-thioester dehydratase, animal type: 119166725.
28. trans-Hexadec-2-enoyl-[acp] <=> Hexadecanoyl-[acp]. Hexadecanoyl-[acp] + NADP+ <=> trans-Hexadec-2-enoyl-[acp] + NADPH + H+ (R04970, EC 2.3.1.85, 1.3.1.-). Catalysed by fatty acid synthase, animal type: 119185144, 119179026, 119179100, 119179104, 119179201, 119179258, 119179504, 119179527; mitochondrial enoyl-[acyl-carrier protein] reductase / trans-2-enoyl-CoA reductase: 119174922.

## Fatty acid biosynthesis, initiation (module M00082, complete in this genome)
1. Acetyl-CoA <=> Malonyl-CoA. ATP + Acetyl-CoA + HCO3- <=> ADP + Orthophosphate + Malonyl-CoA (R00742, EC 6.4.1.2). Catalysed by acetyl-CoA carboxylase / biotin carboxylase 1: ACC (119164092).
2. Malonyl-CoA => Malonyl-[acyl-carrier protein]. Malonyl-CoA + Acyl-carrier protein <=> CoA + Malonyl-[acyl-carrier protein] (R01626, EC 2.3.1.39, 2.3.1.85). Catalysed by [acyl-carrier-protein] S-malonyltransferase: beg (119177123); fatty acid synthase, animal type: 119185144, 119179026, 119179100, 119179104, 119179201, 119179258, 119179504, 119179527.
3. From the substrate of step 1: Acetyl-CoA => Acetyl-[acyl-carrier protein]. Acetyl-CoA + Acyl-carrier protein <=> CoA + Acetyl-[acyl-carrier protein] (R01624, EC 2.3.1.85). Catalysed by fatty acid synthase, animal type: 119185144, 119179026, 119179100, 119179104, 119179201, 119179258, 119179504, 119179527.
4. Acetyl-[acyl-carrier protein] + Malonyl-[acyl-carrier protein] => Acetoacetyl-[acp]. Reaction R04355 (119185144, 119179026, 119179100, 119179104, 119179201, 119179258, 119179504, 119179527, 119174917), as in step 1 of module M00083.

## Further reactions
Hexadecanoic acid => Palmitoyl-CoA. ATP + Hexadecanoic acid + CoA <=> AMP + Palmitoyl-CoA + Diphosphate (R01280, EC 6.2.1.3). Catalysed by long-chain-fatty-acid---CoA ligase: 119161336, 119187864, 119188022, 119166955, 119167092, 119167093, 119178553, 119168357, 119168360.
Acyl-[acyl-carrier protein] + Malonyl-[acyl-carrier protein] => 3-Oxoacyl-[acyl-carrier protein]. Acyl-[acyl-carrier protein] + Malonyl-[acyl-carrier protein] <=> 3-Oxoacyl-[acyl-carrier protein] + CO2 + Acyl-carrier protein (R02768, EC 2.3.1.179). Catalysed by 3-oxoacyl-[acyl-carrier-protein] synthase II: 119174917.
3-Oxoacyl-[acyl-carrier protein] <=> (3R)-3-Hydroxyacyl-[acyl-carrier protein]. (3R)-3-Hydroxyacyl-[acyl-carrier protein] + NADP+ <=> 3-Oxoacyl-[acyl-carrier protein] + NADPH + H+ (R02767, EC 1.1.1.-). Catalysed by carbonyl reductase 4 / 3-oxoacyl-[acyl-carrier protein] reductase beta subunit: 119163304.
(3R)-3-Hydroxyacyl-[acyl-carrier protein] <=> trans-2,3-Dehydroacyl-[acyl-carrier protein]. (3R)-3-Hydroxyacyl-[acyl-carrier protein] <=> trans-2,3-Dehydroacyl-[acyl-carrier protein] + H2O (R10208, EC 4.2.1.-). Catalysed by 3-hydroxyacyl-thioester dehydratase, animal type: 119166725.
trans-2,3-Dehydroacyl-[acyl-carrier protein] <=> Acyl-[acyl-carrier protein]. Acyl-[acyl-carrier protein] + NADP+ <=> trans-2,3-Dehydroacyl-[acyl-carrier protein] + NADPH + H+ (R01404, EC 1.3.1.-). Catalysed by fatty acid synthase, animal type: 119185144, 119179026, 119179100, 119179104, 119179201, 119179258, 119179504, 119179527; mitochondrial enoyl-[acyl-carrier protein] reductase / trans-2-enoyl-CoA reductase: 119174922.
Hexadecanoyl-[acp] + Malonyl-[acyl-carrier protein] => 3-Oxostearoyl-[acp]. Hexadecanoyl-[acp] + Malonyl-[acyl-carrier protein] <=> 3-Oxostearoyl-[acp] + Acyl-carrier protein + CO2 (R07762, EC 2.3.1.179). Catalysed by 3-oxoacyl-[acyl-carrier-protein] synthase II: 119174917.
Tetradecanoyl-[acp] => Tetradecanoic acid. Tetradecanoyl-[acp] + H2O <=> Acyl-carrier protein + Tetradecanoic acid (R08159, EC 3.1.2.14). Catalysed by fatty acid synthase, animal type: 119185144, 119179026, 119179100, 119179104, 119179201, 119179258, 119179504, 119179527.
Hexadecanoyl-[acp] => Hexadecanoic acid. Hexadecanoyl-[acp] + H2O <=> Acyl-carrier protein + Hexadecanoic acid (R01706, EC 2.3.1.85). Catalysed by fatty acid synthase, animal type: 119185144, 119179026, 119179100, 119179104, 119179201, 119179258, 119179504, 119179527.
Malonyl-CoA + Acetyl-CoA => Long-chain fatty acid. Acetyl-CoA + n Malonyl-CoA + 2n NADPH + 2n H+ <=> Long-chain fatty acid + n CO2 + 2n NADP+ + (n+1) CoA + n H2O (R05188, EC 2.3.1.85). Catalysed by fatty acid synthase, animal type: 119185144, 119179026, 119179100, 119179104, 119179201, 119179258, 119179504, 119179527.
Long-chain fatty acid => Long-chain acyl-CoA. ATP + Long-chain fatty acid + CoA <=> AMP + Diphosphate + Long-chain acyl-CoA (R00390, EC 6.2.1.3). Catalysed by long-chain-fatty-acid---CoA ligase: 119161336, 119187864, 119188022, 119166955, 119167092, 119167093, 119178553, 119168357, 119168360.
Malonate => Malonyl-CoA. ATP + Malonate + CoA <=> AMP + Diphosphate + Malonyl-CoA (R12300, EC 6.2.1.76, 6.2.1.-). Catalysed by malonyl-CoA/methylmalonyl-CoA synthetase: 119176316, 119176350.

## Other genes on the map
ND-ACP (119180353): acyl carrier protein, mitochondrial-like [K03955]
119171557: dihydroanticapsin 7-dehydrogenase-like [K13370; EC 1.1.1.62, 1.1.1.239]
119171558: estradiol 17-beta-dehydrogenase 8-like [K13370; EC 1.1.1.62, 1.1.1.239]
119171720: estradiol 17-beta-dehydrogenase 8-like [K13370; EC 1.1.1.62, 1.1.1.239]
119171721: estradiol 17-beta-dehydrogenase 8-like [K13370; EC 1.1.1.62, 1.1.1.239]
119183138: estradiol 17-beta-dehydrogenase 8-like [K13370; EC 1.1.1.62, 1.1.1.239]
119160888: estradiol 17-beta-dehydrogenase 8-like [K13370; EC 1.1.1.62, 1.1.1.239]
119173631: estradiol 17-beta-dehydrogenase 8-like [K13370; EC 1.1.1.62, 1.1.1.239]
119188165: LOW QUALITY PROTEIN: estradiol 17-beta-dehydrogenase 8-like [K13370; EC 1.1.1.62, 1.1.1.239]
119188166: estradiol 17-beta-dehydrogenase 8-like isoform X1 [K13370; EC 1.1.1.62, 1.1.1.239]
119188167: estradiol 17-beta-dehydrogenase 8-like [K13370; EC 1.1.1.62, 1.1.1.239]
119188169: estradiol 17-beta-dehydrogenase 8-like [K13370; EC 1.1.1.62, 1.1.1.239]
119188171: estradiol 17-beta-dehydrogenase 8-like [K13370; EC 1.1.1.62, 1.1.1.239]
119188204: estradiol 17-beta-dehydrogenase 8-like isoform X1 [K13370; EC 1.1.1.62, 1.1.1.239]
119177352: estradiol 17-beta-dehydrogenase 8-like isoform X1 [K13370; EC 1.1.1.62, 1.1.1.239]
119177832: estradiol 17-beta-dehydrogenase 8-like [K13370; EC 1.1.1.62, 1.1.1.239]
119178227: estradiol 17-beta-dehydrogenase 8-like [K13370; EC 1.1.1.62, 1.1.1.239]
119178228: estradiol 17-beta-dehydrogenase 8-like [K13370; EC 1.1.1.62, 1.1.1.239]

## Modules complete in this genome
beta-Oxidation, acyl-CoA synthesis (M00086)
Fatty acid biosynthesis, initiation (M00082)
Fatty acid biosynthesis, elongation (M00083)
Fatty acid biosynthesis in mitochondria, animals (M00873)
